One subsystem of EMBL GEMs Caballeronia concitans, a genome-scale metabolic model of Caballeronia concitans: 3 reactions and 2 genes.
The model file names no subsystems; reactions are grouped by the subsystem or pathway that their identifiers have in BiGG, VMH, KEGG or MetaCyc, so a group may be only a fragment of its pathway.

1. Allantoin transport in via proton symport
   Allantoin [extracellular space] + H+ [extracellular space] <-> Allantoin [cytosol] + H+ [cytosol]
   Genes: WP_087128172.1

2. Deoxyguanosine kinase, EC 2.7.1.113, 2.7.1.145, 2.7.1.74
   ATP + Deoxyguanosine -> ADP + DGMP + H+  (cytosol)
   Genes: WP_040052899.1

3. Gnnuc, EC 3.2.2.8
   Guanosine + H2O -> Guanine + D-Ribose  (cytosol)

Genes: WP_087128172.1, WP_040052899.1

Subsystem: Purine metabolism